Glycine biosynthesis in Deinococcus detaillensis

Class: Amino-acid biosynthesis. Proteins placed by automatic annotation (unreviewed entries).

Sub-pathway: glycine from L-serine
Step 1 of 1: glycine hydroxymethyltransferase (EC 2.1.2.1). Genes: glyA (FNU79_13155, A0A553US66)
  (6R)-5,10-methylene-5,6,7,8-tetrahydrofolate + glycine + H2O = (6S)-5,6,7,8-tetrahydrofolate + L-serine [RHEA:15481]
